Organism: Herbidospora solisilvae. Proteins placed by automatic annotation (unreviewed entries).

Member. Genes: GT755_37430 (A0A7C9K2D8)
  a CDP-1,2-diacyl-sn-glycerol + 1D-myo-inositol 3-phosphate = a 1,2-diacyl-sn-glycero-3-phospho-(1D-myo-inositol-3-phosphate) + CMP + H(+) [RHEA:60504]
  1,2-di-(9Z-octadecenoyl)-sn-glycero-3-cytidine-5'-diphosphate + 1D-myo-inositol 3-phosphate = 1,2-di-(9Z-octadecenoyl)-sn-glycero-3-phospho-(1D-myo-inositol-3-phosphate) + CMP + H(+) [RHEA:61216]

Pathway: phosphatidylinositol phosphate biosynthesis (phospholipid metabolism) in Herbidospora solisilvae.
